One subsystem of AGORA2 Variovorax paradoxus H108, a genome-scale metabolic model of Variovorax paradoxus H108, version 2.01: 7 reactions and 18 genes.

- ATP + GTP + H2O + sulfate → 5-adenylyl sulfate(2-) + GDP + phosphate + Diphosphate in the cytosol. Sulfate adenyltransferase (EC 2.7.7.4), encoded by APR47_RS42310 and APR47_RS42305.
- AMP + FAD + 2 H+ + Sulfite ⇌ 5-adenylyl sulfate(2-) + FADH2 in the cytosol. AMP,sulfite:(FAD) oxidoreductase (EC 1.8.99.2), no gene assigned.
- 3 H2O + Hydrogen sulfide + 3 NADP+ ⇌ 5 H+ + 3 NADPH + Sulfite in the cytosol. sulfite reductase (NADPH2) (EC 1.8.2.2), encoded by unknown gene and APR47_RS42325.
- 2-Oxoglutarate + O2 + Taurine → Aminoacetaldehyde + CO2 + H+ + Sulfite + Succinate in the cytosol. Taurine dioxygenase (EC 1.14.11.17), encoded by APR47_RS09560 or APR47_RS20000 or APR47_RS27705 or APR47_RS02715 or APR47_RS41110 or APR47_RS10550.
- Reduced FMN + O2 + Taurine → Aminoacetaldehyde + FMN + H2O + H+ + Sulfite in the cytosol. FMN-dependent monooxygenase taurine, encoded by APR47_RS16845 or APR47_RS43555 or APR47_RS03525 or APR47_RS03690.
- H2O + Phosphoadenosine phosphosulfate + Reduced thioredoxin → AMP + 2 H+ + phosphate + Sulfite + Oxidized thioredoxin in the cytosol. AMP,sulfite:thioredoxin-disulfide oxidoreductase(adenosine-5-phosphosulfate-forming) (EC 1.8.4.10), encoded by unknown gene and APR47_RS42315.
- H+ + NADPH + Oxidized thioredoxin ⇌ NADP+ + Reduced thioredoxin in the cytosol. Thioredoxin reductase (EC 1.8.1.9), encoded by APR47_RS11860 or APR47_RS25320 or APR47_RS42295 or APR47_RS35835.

Genes: APR47_RS42315, APR47_RS42310, APR47_RS42305, APR47_RS42325, APR47_RS09560, APR47_RS20000, APR47_RS27705, APR47_RS02715, APR47_RS41110, APR47_RS10550, APR47_RS16845, APR47_RS43555, APR47_RS03525, APR47_RS03690, APR47_RS11860, APR47_RS25320, APR47_RS42295, APR47_RS35835

Subsystem: Sulfur metabolism